Organism: Rattus norvegicus (translated from human by orthology)

Regulation collected from pathway and interaction resources:
Signalling regulators without a cited paper, each acts on [this gene product]: A6HRX7, A6HRY0 [CellChatDB]
Signalling regulators without a cited paper, each activates [this gene product]: Pate3 [KEGG]
A0A0G2JSI8 regulates transcription of [this gene product] [HTRIdb; PMID 20610535]
Binding partners, no direction known: Chrna1 [BioGRID, HPRD; PMID 7695910, 8910344]

Target: Chrnd
Identifier: P25110
Protein name: Acetylcholine receptor subunit delta